DTTP biosynthesis in Aliigemmobacter aestuarii

Class: Pyrimidine metabolism. Proteins placed by automatic annotation (unreviewed entries).

Member: thymidylate synthase (FAD) (EC 2.1.1.148). Genes: thyX (E7811_02525, A0A4S3MV41)
  dUMP + (6R)-5,10-methylene-5,6,7,8-tetrahydrofolate + NADPH + H(+) = dTMP + (6S)-5,6,7,8-tetrahydrofolate + NADP(+) [RHEA:29043]
